Organism: Hordeum vulgare
Source: MapMan bin assignment (PLAZA 5.0)

Protein factor (1):
Horvu_MOREX_6H01G530900

Protein factor (1):
Horvu_MOREX_2H01G678000

Protein factor (1):
Horvu_MOREX_5H01G283400

Protein factor (1):
Horvu_MOREX_2H01G452700

MapMan bin: RNA processing > pre-mRNA splicing > U2-type-intron-specific major spliceosome > U4/U6 U5 small nuclear ribonucleoprotein particle (snRNP)
Identifier: 16.2.1.5
Parent bin: RNA processing > pre-mRNA splicing > U2-type-intron-specific major spliceosome
Child terms with annotated genes: RNA processing > pre-mRNA splicing > U2-type-intron-specific major spliceosome > U4/U6 U5 small nuclear ribonucleoprotein particle (snRNP) > protein factor (snRNP27) (1); RNA processing > pre-mRNA splicing > U2-type-intron-specific major spliceosome > U4/U6 U5 small nuclear ribonucleoprotein particle (snRNP) > protein factor (SNU23) (1); RNA processing > pre-mRNA splicing > U2-type-intron-specific major spliceosome > U4/U6 U5 small nuclear ribonucleoprotein particle (snRNP) > protein factor (PRPF3) (1); RNA processing > pre-mRNA splicing > U2-type-intron-specific major spliceosome > U4/U6 U5 small nuclear ribonucleoprotein particle (snRNP) > protein factor (USP39) (1)
